MapMan bin: Amino acid metabolism > aspartate group amino acid biosynthesis > aspartate-derived amino acids > isoleucine
Species: Manihot esculenta
Database: MapMan bin assignment (MapMan store resource 540)
Identifier: 4.2.2.8
Parent bin: Amino acid metabolism > aspartate group amino acid biosynthesis > aspartate-derived amino acids
Child terms with annotated genes: Amino acid metabolism > aspartate group amino acid biosynthesis > aspartate-derived amino acids > isoleucine > threonine reactive imine intermediate deaminase (RidA) (1); Amino acid metabolism > aspartate group amino acid biosynthesis > aspartate-derived amino acids > isoleucine > methionine gamma-lyase (2); Amino acid metabolism > aspartate group amino acid biosynthesis > aspartate-derived amino acids > isoleucine > acetolactate synthase complex (8); Amino acid metabolism > aspartate group amino acid biosynthesis > aspartate-derived amino acids > isoleucine > ketol-acid reductoisomerase (3); Amino acid metabolism > aspartate group amino acid biosynthesis > aspartate-derived amino acids > isoleucine > dihydroxy-acid dehydratase (1); Amino acid metabolism > aspartate group amino acid biosynthesis > aspartate-derived amino acids > isoleucine > valine/leucine/isoleucine aminotransferase (6)

Amino acid metabolism > aspartate group amino acid biosynthesis > aspartate-derived amino acids > isoleucine > threonine reactive imine intermediate deaminase (RidA) (1):
LOC110602136

Amino acid metabolism > aspartate group amino acid biosynthesis > aspartate-derived amino acids > isoleucine > methionine gamma-lyase (2):
- LOC110607553 (methionine gamma-lyase)
- manes.s105100

Amino acid metabolism > aspartate group amino acid biosynthesis > aspartate-derived amino acids > isoleucine > acetolactate synthase complex (8):
LOC110600767, LOC110604799, LOC110617115, LOC110626109, LOC110627279, manes.01g067800, manes.06g001200, manes.s098700

Amino acid metabolism > aspartate group amino acid biosynthesis > aspartate-derived amino acids > isoleucine > ketol-acid reductoisomerase (3):
LOC110603740, LOC110605359, LOC110629306

Amino acid metabolism > aspartate group amino acid biosynthesis > aspartate-derived amino acids > isoleucine > dihydroxy-acid dehydratase (1):
manes.03g150100

Amino acid metabolism > aspartate group amino acid biosynthesis > aspartate-derived amino acids > isoleucine > valine/leucine/isoleucine aminotransferase (6):
LOC110605897 LOC110606928 LOC110614661 LOC110614665 LOC110628677 LOC110628991
